A KEGG organism pathway
Organism: Theropithecus gelada (gelada) (Eukaryotes > Animals > Mammals > Primates)
The steps and any description are KEGG's general ones. This genome's genes are matched to them by orthology.

Reaction sequence 1
1) 1-Phosphatidyl-D-myo-inositol => 1-Phosphatidyl-1D-myo-inositol 4-phosphate. ATP + 1-Phosphatidyl-D-myo-inositol <=> ADP + 1-Phosphatidyl-1D-myo-inositol 4-phosphate (R03361, EC 2.7.1.67). Catalysed by phosphatidylinositol 4-kinase A: PI4KA (112632776); phosphatidylinositol 4-kinase type 2: PI4K2B (112625385), PI4K2A (112631856); phosphatidylinositol 4-kinase B: PI4KB (112622989).
2) 1-Phosphatidyl-1D-myo-inositol 4-phosphate => 1-Phosphatidyl-D-myo-inositol 4,5-bisphosphate. ATP + 1-Phosphatidyl-1D-myo-inositol 4-phosphate <=> ADP + 1-Phosphatidyl-D-myo-inositol 4,5-bisphosphate (R03469, EC 2.7.1.68). Catalysed by 1-phosphatidylinositol-4-phosphate 5-kinase: PIP5K1A (112605177), PIP5K1B (112608120), PIP5K1C (112612810); phosphatidylinositol-4-phosphate 5-kinase-like protein 1: PIP5KL1 (112607846).
3) 1-Phosphatidyl-D-myo-inositol 4,5-bisphosphate => D-myo-Inositol 1,4,5-trisphosphate. 1-Phosphatidyl-D-myo-inositol 4,5-bisphosphate + H2O <=> D-myo-Inositol 1,4,5-trisphosphate + 1,2-Diacyl-sn-glycerol (R03435, EC 3.1.4.11). Catalysed by phosphatidylinositol phospholipase C, gamma-1: PLCG1 (112632711); phosphatidylinositol phospholipase C, delta: PLCD3 (112610393), PLCD1 (112619004), PLCD4 (112636253); phosphatidylinositol phospholipase C, beta: PLCB3 (112607332), PLCB2 (112627584), PLCB1 (112633067), PLCB4 (112633206); phosphatidylinositol phospholipase C, gamma-2: PLCG2 (112614034); phosphatidylinositol phospholipase C, epsilon: PLCE1 (112631367); phosphatidylinositol phospholipase C, zeta: PLCZ1 (112634666); phosphatidylinositol phospholipase C, eta: PLCH1 (112618476), PLCH2 (112632502).
4) D-myo-Inositol 1,4,5-trisphosphate => 1D-myo-Inositol 1,3,4,5-tetrakisphosphate. ATP + D-myo-Inositol 1,4,5-trisphosphate <=> ADP + 1D-myo-Inositol 1,3,4,5-tetrakisphosphate (R03433, EC 2.7.1.127). Catalysed by 1D-myo-inositol-triphosphate 3-kinase: ITPKC (112612415), ITPKA (112627716), ITPKB (112635665).

Reaction sequence 2
1) 1D-myo-Inositol 1,3,4,5-tetrakisphosphate => 1D-myo-Inositol 1,3,4-trisphosphate. 1D-myo-Inositol 1,3,4,5-tetrakisphosphate + H2O <=> 1D-myo-Inositol 1,3,4-trisphosphate + Orthophosphate (R03430, EC 3.1.3.56). Catalysed by inositol polyphosphate 5-phosphatase INPP5A: INPP5A (112631998); inositol polyphosphate 5-phosphatase INPP5J/K: INPP5K (112608901), INPP5J (112633770).
2) 1D-myo-Inositol 1,3,4-trisphosphate => D-myo-Inositol 3,4-bisphosphate. 1D-myo-Inositol 1,3,4-trisphosphate + H2O <=> D-myo-Inositol 3,4-bisphosphate + Orthophosphate (R03427, EC 3.1.3.57). Catalysed by inositol polyphosphate 1-phosphatase: INPP1 (112635807).
3) D-myo-Inositol 3,4-bisphosphate => 1D-myo-Inositol 3-phosphate. D-myo-Inositol 3,4-bisphosphate + H2O <=> 1D-myo-Inositol 3-phosphate + Orthophosphate (R04372, EC 3.1.3.66). Catalysed by inositol polyphosphate-4-phosphatase: INPP4A (112604909), INPP4B (112625108).
4) 1D-myo-Inositol 3-phosphate => myo-Inositol. 1D-myo-Inositol 3-phosphate + H2O <=> myo-Inositol + Orthophosphate (R01187, EC 3.1.3.25). Catalysed by myo-inositol-1(or 4)-monophosphatase: IMPA2 (112611343), IMPA1 (112629985).

Reaction sequence 3
1) 1D-myo-Inositol 1,3,4-trisphosphate => 1D-myo-Inositol 1,3,4,6-tetrakisphosphate. ATP + 1D-myo-Inositol 1,3,4-trisphosphate <=> ADP + 1D-myo-Inositol 1,3,4,6-tetrakisphosphate (R03429, EC 2.7.1.159). Catalysed by inositol-1,3,4-trisphosphate 5/6-kinase / inositol-tetrakisphosphate 1-kinase: ITPK1 (112628636).
2) 1D-myo-Inositol 1,3,4,6-tetrakisphosphate => 1D-myo-Inositol 1,3,4,5,6-pentakisphosphate. ATP + 1D-myo-Inositol 1,3,4,6-tetrakisphosphate <=> ADP + 1D-myo-Inositol 1,3,4,5,6-pentakisphosphate (R03478, EC 2.7.1.140). Catalysed by inositol-polyphosphate multikinase: IPMK (112632160).
3) 1D-myo-Inositol 1,3,4,5,6-pentakisphosphate => Phytic acid. Phytic acid + ADP <=> 1D-myo-Inositol 1,3,4,5,6-pentakisphosphate + ATP (R05202, EC 2.7.1.158). Catalysed by inositol-pentakisphosphate 2-kinase: IPPK (112608210).

Further reactions
- 1-Phosphatidyl-D-myo-inositol => Inositol 1-phosphate. 1-Phosphatidyl-D-myo-inositol + H2O <=> Inositol 1-phosphate + 1,2-Diacyl-sn-glycerol (R03332, EC 3.1.4.11). Catalysed by phosphatidylinositol phospholipase C, gamma-1: PLCG1; phosphatidylinositol phospholipase C, delta: PLCD3, PLCD1, PLCD4; phosphatidylinositol phospholipase C, beta: PLCB3, PLCB2, PLCB1, PLCB4; phosphatidylinositol phospholipase C, gamma-2: PLCG2; phosphatidylinositol phospholipase C, epsilon: PLCE1; phosphatidylinositol phospholipase C, zeta: PLCZ1; phosphatidylinositol phospholipase C, eta: PLCH1, PLCH2.
- Inositol 1-phosphate => myo-Inositol. Inositol 1-phosphate + H2O <=> myo-Inositol + Orthophosphate (R01185, EC 3.1.3.25). Catalysed by myo-inositol-1(or 4)-monophosphatase: IMPA2, IMPA1.
- 3-Oxopropanoate => Acetyl-CoA. 3-Oxopropanoate + CoA + NAD+ <=> Acetyl-CoA + CO2 + NADH + H+ (R00705, EC 1.2.1.18, 1.2.1.27). Catalysed by malonate-semialdehyde dehydrogenase (acetylating) / methylmalonate-semialdehyde dehydrogenase: ALDH6A1 (112628793).
- 3-Oxopropanoate => Acetyl-CoA. 3-Oxopropanoate + CoA + NADP+ <=> Acetyl-CoA + CO2 + NADPH + H+ (R00706, EC 1.2.1.18). Catalysed by malonate-semialdehyde dehydrogenase (acetylating) / methylmalonate-semialdehyde dehydrogenase: ALDH6A1.
- Glycerone phosphate => D-Glyceraldehyde 3-phosphate. D-Glyceraldehyde 3-phosphate <=> Glycerone phosphate (R01015, EC 5.3.1.1). Catalysed by triosephosphate isomerase (TIM): 112606750, TPI1 (112634142).
- myo-Inositol => D-Glucuronate. myo-Inositol + Oxygen <=> D-Glucuronate + H2O (R01184, EC 1.13.99.1). Catalysed by inositol oxygenase: MIOX (112633204).
- myo-Inositol => 1-Phosphatidyl-D-myo-inositol. CDP-diacylglycerol + myo-Inositol <=> CMP + 1-Phosphatidyl-D-myo-inositol (R01802, EC 2.7.8.11). Catalysed by CDP-diacylglycerol--inositol 3-phosphatidyltransferase: CDIPT (112613948).
- 1-Phosphatidyl-D-myo-inositol => 1-Phosphatidyl-1D-myo-inositol 3-phosphate. ATP + 1-Phosphatidyl-D-myo-inositol <=> ADP + 1-Phosphatidyl-1D-myo-inositol 3-phosphate (R03362, EC 2.7.1.137, 2.7.1.154). Catalysed by phosphatidylinositol 3-kinase: PIK3C3 (112611520); phosphatidylinositol-4-phosphate 3-kinase: PIK3C2A (112606000), PIK3C2B (112618995), PIK3C2G (112634471).
- 1-Phosphatidyl-1D-myo-inositol 3-phosphate => 1-Phosphatidyl-D-myo-inositol. 1-Phosphatidyl-1D-myo-inositol 3-phosphate + H2O <=> 1-Phosphatidyl-D-myo-inositol + Orthophosphate (R03363, EC 3.1.3.64, 3.1.3.67). Catalysed by myotubularin: MTM1 (112616193); phosphatidylinositol-3,4,5-trisphosphate 3-phosphatase and dual-specificity protein phosphatase PTEN: PTEN (112631315).
- Phosphatidylinositol-3,4,5-trisphosphate => 1-Phosphatidyl-D-myo-inositol 4,5-bisphosphate. Phosphatidylinositol-3,4,5-trisphosphate + H2O <=> 1-Phosphatidyl-D-myo-inositol 4,5-bisphosphate + Orthophosphate (R04513, EC 3.1.3.67). Catalysed by phosphatidylinositol-3,4,5-trisphosphate 3-phosphatase and dual-specificity protein phosphatase PTEN: PTEN.
- 1-Phosphatidyl-D-myo-inositol 4,5-bisphosphate => 1-Phosphatidyl-1D-myo-inositol 4-phosphate. 1-Phosphatidyl-D-myo-inositol 4,5-bisphosphate + H2O <=> 1-Phosphatidyl-1D-myo-inositol 4-phosphate + Orthophosphate (R04404, EC 3.1.3.36). Catalysed by inositol polyphosphate 5-phosphatase INPP5B/F: INPP5B (112612768), OCRL (112616132); inositol polyphosphate 5-phosphatase INPP5E: INPP5E (112608033); synaptojanin: SYNJ1 (112621052), SYNJ2 (112622885).
- 1-Phosphatidyl-1D-myo-inositol 4-phosphate => 1-Phosphatidyl-1D-myo-inositol 3,4-bisphosphate. ATP + 1-Phosphatidyl-1D-myo-inositol 4-phosphate <=> ADP + 1-Phosphatidyl-1D-myo-inositol 3,4-bisphosphate (R05795, EC 2.7.1.154). Catalysed by phosphatidylinositol-4-phosphate 3-kinase: PIK3C2A, PIK3C2B, PIK3C2G.
- 1-Phosphatidyl-1D-myo-inositol 3,4-bisphosphate => 1-Phosphatidyl-1D-myo-inositol 3-phosphate. 1-Phosphatidyl-1D-myo-inositol 3,4-bisphosphate + H2O <=> 1-Phosphatidyl-1D-myo-inositol 3-phosphate + Orthophosphate (R07299, EC 3.1.3.66). Catalysed by inositol polyphosphate-4-phosphatase: INPP4A, INPP4B.
- 1-Phosphatidyl-1D-myo-inositol 3-phosphate => 1-Phosphatidyl-1D-myo-inositol 3,5-bisphosphate. ATP + 1-Phosphatidyl-1D-myo-inositol 3-phosphate <=> ADP + 1-Phosphatidyl-1D-myo-inositol 3,5-bisphosphate (R05802, EC 2.7.1.150). Catalysed by 1-phosphatidylinositol-3-phosphate 5-kinase: PIKFYVE (112636304).
- 1-Phosphatidyl-1D-myo-inositol 3,5-bisphosphate => 1-Phosphatidyl-1D-myo-inositol 5-phosphate. 1-Phosphatidyl-1D-myo-inositol 3,5-bisphosphate + H2O <=> 1-Phosphatidyl-1D-myo-inositol 5-phosphate + Orthophosphate (R10928, EC 3.1.3.95). Catalysed by myotubularin: MTM1; myotubularin-related protein 1/2: MTMR2 (112605623), MTMR1 (112616573); myotubularin-related protein 3/4: MTMR4 (112609670), MTMR3 (112632900); myotubularin-related protein 6/7/8: MTMR6 (112610820), MTMR8 (112616460), MTMR7 (112629760); myotubularin-related protein 14: MTMR14 (112618577).
- 1-Phosphatidyl-1D-myo-inositol 5-phosphate => 1-Phosphatidyl-D-myo-inositol 4,5-bisphosphate. ATP + 1-Phosphatidyl-1D-myo-inositol 5-phosphate <=> ADP + 1-Phosphatidyl-D-myo-inositol 4,5-bisphosphate (R05803, EC 2.7.1.149). Catalysed by 1-phosphatidylinositol-5-phosphate 4-kinase: PIP4K2B (112608931), 112621803, PIP4K2A (112631709), PIP4K2C (112634156).
- 1-Phosphatidyl-D-myo-inositol 4,5-bisphosphate => Phosphatidylinositol-3,4,5-trisphosphate. ATP + 1-Phosphatidyl-D-myo-inositol 4,5-bisphosphate <=> ADP + Phosphatidylinositol-3,4,5-trisphosphate (R04545, EC 2.7.1.153). Catalysed by phosphatidylinositol-4,5-bisphosphate 3-kinase catalytic subunit alpha/beta/delta: PIK3CA (112618874), PIK3CB (112619294), PIK3CD (112634042); phosphatidylinositol-4,5-bisphosphate 3-kinase catalytic subunit gamma: PIK3CG (112620857).
- Phosphatidylinositol-3,4,5-trisphosphate => 1-Phosphatidyl-1D-myo-inositol 3,4-bisphosphate. Phosphatidylinositol-3,4,5-trisphosphate + H2O <=> 1-Phosphatidyl-1D-myo-inositol 3,4-bisphosphate + Orthophosphate (R09827, EC 3.1.3.36, 3.1.3.86). Catalysed by inositol polyphosphate 5-phosphatase INPP5B/F: INPP5B, OCRL; phosphatidylinositol-3,4,5-trisphosphate 5-phosphatase 1: INPP5D (112636141); phosphatidylinositol-3,4,5-trisphosphate 5-phosphatase 2: INPPL1 (112606179); inositol polyphosphate 5-phosphatase INPP5E: INPP5E; synaptojanin: SYNJ1, SYNJ2.
- 1-Phosphatidyl-1D-myo-inositol 3,5-bisphosphate => 1-Phosphatidyl-1D-myo-inositol 3-phosphate. 1-Phosphatidyl-1D-myo-inositol 3,5-bisphosphate + H2O <=> 1-Phosphatidyl-1D-myo-inositol 3-phosphate + Orthophosphate (R12124, EC 3.1.3.-). Catalysed by phosphatidylinositol 3,5-bisphosphate 5-phosphatase: FIG4 (112622709).
- 1-Phosphatidyl-1D-myo-inositol 4-phosphate => 1-Phosphatidyl-D-myo-inositol. 1-Phosphatidyl-1D-myo-inositol 4-phosphate + H2O <=> 1-Phosphatidyl-D-myo-inositol + Orthophosphate (R11680, EC 3.1.3.-). Catalysed by phosphatidylinositol 4-phosphatase: SACM1L (112618520); phosphatidylinositol 4-phosphatase: INPP5F (112631665).
- D-myo-Inositol 1,4,5-trisphosphate => 1D-myo-Inositol 1,4-bisphosphate. D-myo-Inositol 1,4,5-trisphosphate + H2O <=> 1D-myo-Inositol 1,4-bisphosphate + Orthophosphate (R03394, EC 3.1.3.56). Catalysed by inositol polyphosphate 5-phosphatase INPP5A: INPP5A; inositol polyphosphate 5-phosphatase INPP5J/K: INPP5K, INPP5J.
- 1D-myo-Inositol 1,4-bisphosphate => myo-Inositol 4-phosphate. 1D-myo-Inositol 1,4-bisphosphate + H2O <=> myo-Inositol 4-phosphate + Orthophosphate (R03393, EC 3.1.3.57). Catalysed by inositol polyphosphate 1-phosphatase: INPP1.
- myo-Inositol 4-phosphate => myo-Inositol. myo-Inositol 4-phosphate + H2O <=> myo-Inositol + Orthophosphate (R01186, EC 3.1.3.25). Catalysed by myo-inositol-1(or 4)-monophosphatase: IMPA2, IMPA1.
- D-myo-Inositol 1,4,5-trisphosphate => 1D-myo-Inositol 1,4,5,6-tetrakisphosphate. ATP + D-myo-Inositol 1,4,5-trisphosphate <=> ADP + 1D-myo-Inositol 1,4,5,6-tetrakisphosphate (R05800, EC 2.7.1.151). Catalysed by inositol-polyphosphate multikinase: IPMK.
- 1D-myo-Inositol 1,4,5,6-tetrakisphosphate => 1D-myo-Inositol 1,3,4,5,6-pentakisphosphate. ATP + 1D-myo-Inositol 1,4,5,6-tetrakisphosphate <=> ADP + 1D-myo-Inositol 1,3,4,5,6-pentakisphosphate (R05801, EC 2.7.1.151). Catalysed by inositol-polyphosphate multikinase: IPMK.
- 1D-myo-Inositol 1,3,4,5-tetrakisphosphate => D-myo-Inositol 1,4,5-trisphosphate. 1D-myo-Inositol 1,3,4,5-tetrakisphosphate + H2O <=> D-myo-Inositol 1,4,5-trisphosphate + Orthophosphate (R03434, EC 3.1.3.62). Catalysed by multiple inositol-polyphosphate phosphatase / 2,3-bisphosphoglycerate 3-phosphatase: MINPP1 (112632020).
- 1D-myo-Inositol 1,3,4-trisphosphate => 1D-myo-Inositol 1,3,4,5-tetrakisphosphate. ATP + 1D-myo-Inositol 1,3,4-trisphosphate <=> ADP + 1D-myo-Inositol 1,3,4,5-tetrakisphosphate (R03428, EC 2.7.1.159). Catalysed by inositol-1,3,4-trisphosphate 5/6-kinase / inositol-tetrakisphosphate 1-kinase: ITPK1.
- D-myo-Inositol 1,3-bisphosphate => Inositol 1-phosphate. D-myo-Inositol 1,3-bisphosphate + H2O <=> Inositol 1-phosphate + Orthophosphate (R03330, EC 3.1.3.64). Catalysed by myotubularin: MTM1.
- 1D-myo-Inositol 3,4,5,6-tetrakisphosphate <=> 1D-myo-Inositol 1,3,4,5,6-pentakisphosphate. ATP + 1D-myo-Inositol 3,4,5,6-tetrakisphosphate <=> ADP + 1D-myo-Inositol 1,3,4,5,6-pentakisphosphate (R03479, EC 2.7.1.134). Catalysed by inositol-1,3,4-trisphosphate 5/6-kinase / inositol-tetrakisphosphate 1-kinase: ITPK1.
- D-Glucose 6-phosphate <=> 1D-myo-Inositol 3-phosphate (R07324, EC 5.5.1.4). Catalysed by myo-inositol-1-phosphate synthase: ISYNA1 (112612662).

Compounds on the reference map, across all species
Acetyl-CoA; D-Glucose 6-phosphate; Glycerone phosphate; D-Glyceraldehyde 3-phosphate; myo-Inositol; D-Glucuronate; 3-Oxopropanoate; D-Tagaturonate; 1,2-Diacyl-sn-glycerol; 2,4,6/3,5-Pentahydroxycyclohexanone; Inositol 1-phosphate; 1-Phosphatidyl-D-myo-inositol; Phytic acid; 1D-myo-Inositol 1,4-bisphosphate; 1D-myo-Inositol 1,3,4-trisphosphate; D-myo-Inositol 1,4,5-trisphosphate; 1D-myo-Inositol 1,3,4,5-tetrakisphosphate; 1-Phosphatidyl-1D-myo-inositol 4-phosphate; 1D-myo-Inositol 1,3,4,5,6-pentakisphosphate; myo-Inositol 4-phosphate; D-Bornesitol; L-Bornesitol; 1D-myo-Inositol 3-phosphate; D-myo-Inositol 1,3-bisphosphate; D-myo-Inositol 3,4-bisphosphate; 3D-3,5/4-Trihydroxycyclohexane-1,2-dione; 1D-myo-Inositol 1,3,4,6-tetrakisphosphate; 1D-myo-Inositol 3,4,5,6-tetrakisphosphate; 1-Phosphatidyl-1D-myo-inositol 3-phosphate; D-myo-Inositol 1,2,4,5,6-pentakisphosphate; Inositol 1,2,3,5,6-pentakisphosphate; 1-Phosphatidyl-D-myo-inositol 4,5-bisphosphate; Phosphatidylinositol-3,4,5-trisphosphate; scyllo-Inositol; 2-Deoxy-5-keto-D-gluconic acid; 2-Deoxy-5-keto-D-gluconic acid 6-phosphate; 1-Phosphatidyl-1D-myo-inositol 3,4-bisphosphate; 1D-myo-Inositol 1,4,5,6-tetrakisphosphate; 1-Phosphatidyl-1D-myo-inositol 3,5-bisphosphate; 1-Phosphatidyl-1D-myo-inositol 5-phosphate; 5-Deoxy-D-glucuronate; CDP-1L-myo-inositol; Bis(1L-myo-inositol)-3,1'-phosphate 1-phosphate; 1D-chiro-Inositol; 1-Keto-D-chiro-inositol; 3-Dehydro-scyllo-inosose; 5-Dehydro-L-gluconate

Name of this pathway: Inositol phosphate metabolism - Theropithecus gelada (gelada)
KEGG pathway tge00562
Class: Metabolism > Carbohydrate metabolism

Modules complete in this genome
- Inositol phosphate metabolism, PI=> PIP2 => Ins(1,4,5)P3 => Ins(1,3,4,5)P4 (M00130)
- Inositol phosphate metabolism, Ins(1,3,4,5)P4 => Ins(1,3,4)P3 => myo-inositol (M00131)
- Inositol phosphate metabolism, Ins(1,3,4)P3 => phytate (M00132)

Related pathways
- Glycolysis / Gluconeogenesis; Citrate cycle (TCA cycle); Pentose and glucuronate interconversions; Glycerophospholipid metabolism
